Isopentenyl diphosphate biosynthesis via DXP pathway in Indolivaga macrotermitis

Class: Isoprenoid biosynthesis. Proteins placed by automatic annotation (unreviewed entries).

Sub-pathway: isopentenyl diphosphate from 1-deoxy-D-xylulose 5-phosphate
Step 1 of 6: 1-deoxy-D-xylulose-5-phosphate reductoisomerase (EC 1.1.1.267). Genes: dxr (SAMN05444362_104213, A0A1M4ZWB3)
  2-C-methyl-D-erythritol 4-phosphate + NADP(+) = 1-deoxy-D-xylulose 5-phosphate + NADPH + H(+) [RHEA:13717]
Step 2 of 6: 2-C-methyl-D-erythritol 4-phosphate cytidylyltransferase (EC 2.7.7.60). Genes: ispD (SAMN05444362_11867, A0A1M5I7V9)
  2-C-methyl-D-erythritol 4-phosphate + CTP + H(+) = 4-CDP-2-C-methyl-D-erythritol + diphosphate [RHEA:13429]
Step 3 of 6: 4-(cytidine 5'-diphospho)-2-C-methyl-D-erythritol kinase (EC 2.7.1.148). Genes: ispE (SAMN05444362_12029, A0A1M5IL51)
  4-CDP-2-C-methyl-D-erythritol + ATP = 4-CDP-2-C-methyl-D-erythritol 2-phosphate + ADP + H(+) [RHEA:18437]
Step 4 of 6: 2-C-methyl-D-erythritol 2,4-cyclodiphosphate synthase (EC 4.6.1.12). Genes: ispF (SAMN05444362_1135, A0A1M5FZM9)
  4-CDP-2-C-methyl-D-erythritol 2-phosphate = 2-C-methyl-D-erythritol 2,4-cyclic diphosphate + CMP [RHEA:23864]
Step 5 of 6: (E)-4-hydroxy-3-methylbut-2-enyl-diphosphate synthase (flavodoxin) (EC 1.17.7.3); (E)-4-hydroxy-3-methylbut-2-enyl-diphosphate synthase (ferredoxin) (EC 1.17.7.1). Genes: ispG (SAMN05444362_107175, A0A1M5CIN3)
  (2E)-4-hydroxy-3-methylbut-2-enyl diphosphate + oxidized [flavodoxin] + H2O + 2 H(+) = 2-C-methyl-D-erythritol 2,4-cyclic diphosphate + reduced [flavodoxin] [RHEA:43604]
  (2E)-4-hydroxy-3-methylbut-2-enyl diphosphate + 2 oxidized [2Fe-2S]-[ferredoxin] + H2O = 2-C-methyl-D-erythritol 2,4-cyclic diphosphate + 2 reduced [2Fe-2S]-[ferredoxin] + H(+) [RHEA:26119]
Step 6 of 6: 4-hydroxy-3-methylbut-2-enyl diphosphate reductase (EC 1.17.7.4). Genes: ispH (SAMN05444362_12050, A0A1M5INL6)
  dimethylallyl diphosphate + 2 oxidized [2Fe-2S]-[ferredoxin] + H2O = (2E)-4-hydroxy-3-methylbut-2-enyl diphosphate + 2 reduced [2Fe-2S]-[ferredoxin] + 2 H(+) [RHEA:24825]
  isopentenyl diphosphate + 2 oxidized [2Fe-2S]-[ferredoxin] + H2O = (2E)-4-hydroxy-3-methylbut-2-enyl diphosphate + 2 reduced [2Fe-2S]-[ferredoxin] + 2 H(+) [RHEA:24488]
